DNA replication - Methanohalophilus halophilus
KEGG pathway mhaz03030
Organism: Methanohalophilus halophilus (Prokaryotes > Archaea > Methanobacteriota > Methanohalophilus)
Projected from a reference pathway through KEGG orthologs, so not all of it need apply to this organism.
Class: Genetic Information Processing > Replication and repair

[Genes]
* BHR79_03345: hypothetical protein [K02316; EC 2.7.7.101]
* BHR79_07035: ribonuclease HII [K03470; EC 3.1.26.4]
* BHR79_03675: DNA polymerase elongation subunit [K02319; EC 2.7.7.7]
* BHR79_03450: DNA polymerase II [K02323; EC 2.7.7.7]
* BHR79_00280: DNA polymerase II large subunit [K02322; EC 2.7.7.7]
* BHR79_00230: AAA family ATPase [K10726; EC 5.6.2.3]
* BHR79_05210: DNA primase [K02683; EC 2.7.7.102]
* BHR79_01570: DNA primase [K18882]
* BHR79_03355: replication factor A [K07466]
* BHR79_01565: DNA polymerase sliding clamp [K04802]
* BHR79_02365: replication protein C [K04801]
* BHR79_05280: Replication factor C small subunit [K04801]
* BHR79_01495: replication protein C [K04800]
* BHR79_04425: flap endonuclease-1 [K04799; EC 3.1.-.-]
* BHR79_00570: DNA ligase [K10747; EC 6.5.1.1, 6.5.1.6, 6.5.1.7]
